Proline degradation in Methanospirillum hungatei JF-1

Genome GCF_000013445.1 (Euryarchaeota); 1 of 2 orthologous groups present.

- AdhE, Succinate-semialdehyde dehydrogenase (COG1012; EC 1.2.1.16): MHUN_RS02440 (WP_011447518.1, 472 aa), MHUN_RS09310 (WP_011448768.1, 471 aa)
Not found in this genome: PutA (COG0506)
